L-arabinose degradation via L-ribulose in Thermoanaerobacterium aotearoense SCUT27

Class: Carbohydrate degradation. Proteins placed by automatic annotation (unreviewed entries).

Sub-pathway: D-xylulose 5-phosphate from L-arabinose (bacterial route)
Step 2 of 3: ribulokinase (EC 2.7.1.16). Genes: araB (V518_2429, W9E8P3)
  D-ribulose + ATP = D-ribulose 5-phosphate + ADP + H(+) [RHEA:17601]
  L-ribulose + ATP = L-ribulose 5-phosphate + ADP + H(+) [RHEA:22072]
